Organism: Oryza sativa ssp. japonica
Source: MapMan bin assignment (PLAZA 5.0)

Genes assigned to this bin (2):
- LOC4346016 (cyclin-dependent kinase B2-1-like)
- LOC9269568 (cyclin-dependent kinase B1-1-like)

MapMan bin: Protein modification > phosphorylation > CMGC protein kinase superfamily > CDK protein kinase families > protein kinase (CDKB)
Identifier: 18.4.3.1.2
Parent bin: Protein modification > phosphorylation > CMGC protein kinase superfamily > CDK protein kinase families
